A KEGG organism pathway
Organism: Lepidochelys kempii (Atlantic ridley) (Eukaryotes > Animals > Reptiles > Testudines)
Derived from the reference map by orthology, which does not show that the pathway is active here.
Only part of this genome's gene assignments is listed here.

[Interactions and regulation (reference wiring, genes placed by orthology)]
- Calcium cation activates CALML4 group (CALML4, CALML6, CALM3, CALM2, CALM1, 140907006 [CALM], 140914283 [CALM]).
- CALML4 group activates MYLK group (MYLK, MYLK3, MYLK2, 140903986 [MYLK]).
- MYLK group activates MYL9 by phosphorylation.
- AGT activates AGTR1.
- AGTR1 activates GNA11/140911645 [GNAQ] and GNA13.
- GNA11/140911645 [GNAQ] activates PLA2G3 group (PLA2G3, PLA2G1B, PROCA1, PLA2G12A, PLA2G12B, PLA2G10, PLA2G6, 140900213 [PLA2G], 140900264 [PLA2G], 140900265 [PLA2G], 140905486 [PLA2G], 140913609 [PLA2G4], 140913612 [PLA2G4], 140913863 [PLA2G4], 140913865 [PLA2G4]) and PLCB4 group (PLCB4, PLCB1, PLCB2, PLCB3).
- PLA2G3 group activates Arachidonate.
- PLCB4 group activates D-myo-Inositol 1,4,5-trisphosphate and Diacylglycerol.
- D-myo-Inositol 1,4,5-trisphosphate activates ITPR1/ITPR2.
- Diacylglycerol activates PRKCA group (PRKCA, PRKCB, PRKCG, PRKCD, PRKCE, PRKCQ).
- PRKCA group activates ARAF/BRAF/RAF1.
- ARAF/BRAF/RAF1 activates MAP2K1/MAP2K2 by phosphorylation.
- MAP2K1/MAP2K2 activates MAPK1/MAPK3 by phosphorylation.
- MAPK1/MAPK3 activates CALD1 by phosphorylation.
- GNA13 activates AVPR1A/AVPR1B and ARHGEF12/ARHGEF1/ARHGEF11.
- AVPR1A/AVPR1B activates GNA11/140911645 [GNAQ].
- ARHGEF12/ARHGEF1/ARHGEF11 activates RHOA/140901942 [RHOA].
- RHOA/140901942 [RHOA] activates ROCK1/ROCK2.
- ROCK1/ROCK2 inhibits PPP1CC group (PPP1CC, PPP1CB, PPP1CA, PPP1R12A, PPP1R12B, 140900867 [PPP1C]).
- PPP1CC group inhibits MYL9 by dephosphorylation.
- L-Noradrenaline activates ADRA1A/ADRA1B/ADRA1D.
- ADRA1A/ADRA1B/ADRA1D activates GNA11/140911645 [GNAQ] and GNA13.
- 20-HETE inhibits KCNMA1 group (KCNMA1, KCNMB1, KCNMB2, KCNMB4).
- The complex of MYL9 + MYH10 group (MYH10, MYH9, MYH11, 140902180 [MYH9s]) binds ACTG2.
- EDN1 activates EDNRA.
- EDNRA activates GNA11/140911645 [GNAQ] and GNA13.
- 140910045 [AVP] activates AVPR1A/AVPR1B.
- Adenosine activates ADORA2A/ADORA2B.
- ADORA2A/ADORA2B activates GNAS.
- GNAS activates ADCY1 group (ADCY1, ADCY2, ADCY3, ADCY4, ADCY5, ADCY6, ADCY7, ADCY8, ADCY9).
- ADCY1 group activates 3',5'-Cyclic AMP.
- 3',5'-Cyclic AMP activates 140900691 [PKA]/140900709 [PKA].
- 140900691 [PKA]/140900709 [PKA] activates KCNMA1 group.
- 140900691 [PKA]/140900709 [PKA] inhibits MYLK group and ITPR1/ITPR2.
- Prostaglandin I2 activates PTGIR.
- PTGIR activates GNAS.
- 14,15-EET/11,12-EET/8,9-EET activates KCNMA1 group.
- The complex of MYH10 group + MYL9 dissociates from ACTG2.
- NPPC activates NPR2/140911971 [NPR2].
- Nitric oxide activates GUCY1A2/GUCY1A1.
- GUCY1A2/GUCY1A1 activates 3',5'-Cyclic GMP.
- 3',5'-Cyclic GMP activates PRKG1.
- PRKG1 activates KCNMA1 group and PPP1CC group.
- PRKG1 activates IRAG1 by phosphorylation.
- IRAG1 inhibits ITPR1/ITPR2.

[Genes]
- MYLK (140895451): myosin-light-chain kinase [K00907; EC 2.7.11.18]
- MYLK3 (140896543): myosin-light-chain kinase [K00907; EC 2.7.11.18]
- MYLK2 (140896695): myosin-light-chain kinase [K00907; EC 2.7.11.18]
- 140903986: myosin-light-chain kinase [K00907; EC 2.7.11.18]
- PLA2G3 (140898860): secretory phospholipase A2 [K01047; EC 3.1.1.4]
- PLA2G1B (140898866): secretory phospholipase A2 [K01047; EC 3.1.1.4]
- PROCA1 (140899833): secretory phospholipase A2 [K01047; EC 3.1.1.4]
- 140900213: secretory phospholipase A2 [K01047; EC 3.1.1.4]
- 140900264: secretory phospholipase A2 [K01047; EC 3.1.1.4]
- 140900265: secretory phospholipase A2 [K01047; EC 3.1.1.4]
- 140905486: secretory phospholipase A2 [K01047; EC 3.1.1.4]
- PLA2G12A (140910306): secretory phospholipase A2 [K01047; EC 3.1.1.4]
- PLA2G12B (140914848): secretory phospholipase A2 [K01047; EC 3.1.1.4]
- PLA2G10 (140918324): secretory phospholipase A2 [K01047; EC 3.1.1.4]
- CALML4 (140895127): calmodulin [K02183]
- CALML6 (140900102): calmodulin [K02183]
- CALM3 (140901896): calmodulin [K02183]
- 140907006: calmodulin [K02183]
- CALM2 (140909570): calmodulin [K02183]
- CALM1 (140913298): calmodulin [K02183]
- 140914283: calmodulin [K02183]
- PRKCA (140898017): classical protein kinase C alpha type [K02677; EC 2.7.11.13]
- ADRA1A (140903552): adrenergic receptor alpha-1A [K04135]
- ADRA1B (140916509): adrenergic receptor alpha-1B [K04136]
- ADRA1D (140910867): adrenergic receptor alpha-1D [K04137]
- AGTR1 (140916886): angiotensin II receptor type 1 [K04166]
- EDNRA (140910441): endothelin receptor type A [K04197]
- AVPR1A (140905162): arginine vasopressin receptor 1A [K04226]
- AVPR1B (140901320): arginine vasopressin receptor 1B [K04227]
- PTGIR (140901931): prostacyclin receptor [K04263]
- ADORA2A (140898656): adenosine receptor A2a [K04266]
- ADORA2B (140899799): adenosine receptor A2b [K04267]
- 140900691: cAMP-dependent protein kinase catalytic subunit alpha-like [K04345; EC 2.7.11.11]
- 140900709: cAMP-dependent protein kinase catalytic subunit alpha [K04345; EC 2.7.11.11]
- BRAF (140902371): B-Raf proto-oncogene serine/threonine-protein kinase [K04365; EC 2.7.11.1]
- RAF1 (140914447): RAF proto-oncogene serine/threonine-protein kinase [K04366; EC 2.7.11.1]
- MAP2K1 (140895107): mitogen-activated protein kinase kinase 1 [K04368; EC 2.7.12.2]
- MAP2K2 (140903397): mitogen-activated protein kinase kinase 2 [K04369; EC 2.7.12.2]
- MAPK1 (140898836): mitogen-activated protein kinase 1/3 [K04371; EC 2.7.11.24]
- MAPK3 (140912264): mitogen-activated protein kinase 1/3 [K04371; EC 2.7.11.24]
- 140901942: Ras homolog gene family, member A [K04513]
- RHOA (140914579): Ras homolog gene family, member A [K04513]
- ROCK1 (140906790): Rho-associated protein kinase 1 [K04514; EC 2.7.11.39]
- GNAS (140896985): guanine nucleotide-binding protein G(s) subunit alpha [K04632]
- 140911645: guanine nucleotide-binding protein G(q) subunit alpha [K04634]
- GNA11 (140903378): guanine nucleotide-binding protein subunit alpha-11 [K04635]
- GNA13 (140897654): guanine nucleotide-binding protein subunit alpha-13 [K04639]
- CACNA1C (140901398): voltage-dependent calcium channel L type alpha-1C [K04850]
- CACNA1D (140914222): voltage-dependent calcium channel L type alpha-1D [K04851]
- 140901891: voltage-dependent calcium channel L type alpha-1F [K04853]
- CACNA1S (140901395): voltage-dependent calcium channel L type alpha-1S [K04857]
- KCNMA1 (140914701): potassium large conductance calcium-activated channel subfamily M alpha member 1 [K04936]
- KCNMB1 (140915747): potassium large conductance calcium-activated channel subfamily M beta member 1 [K04937]
- KCNMB2 (140917154): potassium large conductance calcium-activated channel subfamily M beta member 2 [K04938]
- KCNMB4 (140906760): potassium large conductance calcium-activated channel subfamily M beta member 4 [K04941]
- ITPR1 (140914101): inositol 1,4,5-triphosphate receptor type 1 [K04958]
- ITPR2 (140900375): inositol 1,4,5-triphosphate receptor type 2 [K04959]
- 140910045: arginine vasopressin [K05242]
- PLCB4 (140909702): phosphatidylinositol phospholipase C, beta [K05858; EC 3.1.4.11]
- PLCB1 (140909704): phosphatidylinositol phospholipase C, beta [K05858; EC 3.1.4.11]
- PLCB2 (140913090): phosphatidylinositol phospholipase C, beta [K05858; EC 3.1.4.11]
- PLCB3 (140914291): phosphatidylinositol phospholipase C, beta [K05858; EC 3.1.4.11]
- PRKCD (140914478): novel protein kinase C delta type [K06068; EC 2.7.11.13]
- PPP1CC (140898640): serine/threonine-protein phosphatase PP1 catalytic subunit [K06269; EC 3.1.3.16]
- 140900867: serine/threonine-protein phosphatase PP1 catalytic subunit [K06269; EC 3.1.3.16]
- PPP1CB (140909410): serine/threonine-protein phosphatase PP1 catalytic subunit [K06269; EC 3.1.3.16]
- PPP1CA (140912444): serine/threonine-protein phosphatase PP1 catalytic subunit [K06269; EC 3.1.3.16]
- PPP1R12A (140905073): protein phosphatase 1 regulatory subunit 12A [K06270]
- PRKG1 (140914860): cGMP-dependent protein kinase 1 [K07376; EC 2.7.11.12]
- ARHGEF12 (140901603): Rho guanine nucleotide exchange factor 12 [K07532]
- ADCY1 (140907253): adenylate cyclase 1 [K08041; EC 4.6.1.1]
- ADCY2 (140907131): adenylate cyclase 2 [K08042; EC 4.6.1.1]
- ADCY3 (140908457): adenylate cyclase 3 [K08043; EC 4.6.1.1]
- ADCY4 (140896648): adenylate cyclase 4 [K08044; EC 4.6.1.1]
- ADCY5 (140895448): adenylate cyclase 5 [K08045; EC 4.6.1.1]
- ADCY6 (140900682): adenylate cyclase 6 [K08046; EC 4.6.1.1]
- ADCY7 (140896225): adenylate cyclase 7 [K08047; EC 4.6.1.1]
- ADCY8 (140906353): adenylate cyclase 8 [K08048; EC 4.6.1.1]
- ADCY9 (140918424): adenylate cyclase 9 [K08049; EC 4.6.1.1]
- ARAF (140902356): A-Raf proto-oncogene serine/threonine-protein kinase [K08845; EC 2.7.11.1]
- AGT (140908292): angiotensinogen [K09821]
- MYH10 (140897793): myosin heavy chain 9/10/11/14 [K10352]
- 140902180: myosin heavy chain 9/10/11/14 [K10352]
- MYH9 (140903576): myosin heavy chain 9/10/11/14 [K10352]
- MYH11 (140918298): myosin heavy chain 9/10/11/14 [K10352]
- ACTG2 (140903543): actin, gamma-enteric smooth muscle [K12315]
- GUCY1A2 (140901330): guanylate cyclase soluble subunit alpha [K12318; EC 4.6.1.2]
- GUCY1A1 (140910473): guanylate cyclase soluble subunit alpha [K12318; EC 4.6.1.2]
- NPR2 (140911050): atrial natriuretic peptide receptor 2 [K12324; EC 4.6.1.2]
- 140911971: atrial natriuretic peptide receptor 2 [K12324; EC 4.6.1.2]
- CALD1 (140901100): caldesmon [K12327]
- PPP1R12B (140901244): protein phosphatase 1 regulatory subunit 12B [K12329]
- ARHGEF1 (140902668): Rho guanine nucleotide exchange factor 1 [K12330]
- ARHGEF11 (140902996): Rho guanine nucleotide exchange factor 11 [K12331]
- NPPC (140917089): natriuretic peptide C [K12336]
- IRAG1 (140912698): inositol 1,4,5-triphosphate receptor-associated 1 [K12337]
- MYL9 (140897340): myosin regulatory light chain 9 [K12755]
- 140913609: cytosolic phospholipase A2 epsilon-like [K16342; EC 3.1.1.4]
- 140913612: cytosolic phospholipase A2 epsilon-like [K16342; EC 3.1.1.4]
- 140913863: cytosolic phospholipase A2 zeta-like [K16342; EC 3.1.1.4]
- 140913865: cytosolic phospholipase A2 epsilon-like [K16342; EC 3.1.1.4]
- PLA2G6 (140903990): calcium-independent phospholipase A2 [K16343; EC 3.1.1.4]
- EDN1 (140906994): endothelin-1 [K16366]
- ROCK2 (140908580): Rho-associated protein kinase 2 [K17388; EC 2.7.11.39]
- PRKCE (140909557): novel protein kinase C epsilon type [K18050; EC 2.7.11.13]
- PRKCQ (140905450): novel protein kinase C theta type [K18052; EC 2.7.11.13]
- PRKCB (140918052): classical protein kinase C beta type [K19662; EC 2.7.11.13]
- PRKCG (140902188): classical protein kinase C gamma type [K19663; EC 2.7.11.13]

Name of this pathway: Vascular smooth muscle contraction - Lepidochelys kempii (Atlantic ridley)
KEGG pathway lkp04270
Class: Organismal Systems > Circulatory system

The vascular smooth muscle cell (VSMC) is a highly specialized cell whose principal function is contraction. On contraction, VSMCs shorten, thereby decreasing the diameter of a blood vessel to regulate the blood flow and pressure. The principal mechanisms that regulate the contractile state of VSMCs are changes in cytosolic Ca2+ concentration ([Ca2+]c). In response to vasoconstrictor stimuli, Ca2+ is mobilized from intracellular stores and/or the extracellular space to increase [Ca2+]c in VSMCs. The increase in [Ca2+]c, in turn, activates the Ca2+-CaM-MLCK pathway and stimulates MLC20 phosphorylation, leading to myosin-actin interactions and, hence, the development of contractile force. The sensitivity of contractile myofilaments or MLC20 phosphorylation to Ca2+ can be secondarily modulated by other signaling pathways. During receptor stimulation, the contractile force is greatly enhanced by the inhibition of myosin phosphatase. Rho/Rho kinase, PKC, and arachidonic acid have been proposed to play a pivotal role in this enhancement. The signaling events that mediate relaxation include the removal of a contractile agonist (passive relaxation) and activation of cyclic nucleotide-dependent signaling pathways in the continued presence of a contractile agonist (active relaxation). Active relaxation occurs through the inhibition of both Ca2+ mobilization and myofilament Ca2+ sensitivity in VSMCs.
